EMBL GEMs Desulfofustis glycolicus DSM 9705, a genome-scale metabolic model of Desulfofustis glycolicus DSM 9705: subsystems with one or two reactions
The model file names no subsystems; reactions are grouped by the subsystem or pathway that their identifiers have in BiGG, VMH, KEGG or MetaCyc, so a group may be only a fragment of its pathway.

- (R)-Propane-1,2-diol → H2O + Propanal in the cytosol. R Propane 1 2 diol dehydratase, no gene assigned.
- CoA + NAD+ + Propanal ⇌ H+ + NADH + Propanoyl-CoA in the cytosol. Methylmalonate-semialdehyde dehydrogenase (propanol) (EC 1.2.1.87), encoded by WP_073373380.1.
Subsystem: 1 2 Propanediol Catabolism

- CoA + 3-Oxoadipyl-CoA → Acetyl-CoA + Succinyl-CoA in the cytosol. 3-oxoadipyl-CoA thiolase (EC 2.3.1.174), encoded by WP_073376085.1.
Subsystem: Benzoate degradation

- 4-Aminobutanal + H2O + NADP+ → 4-Aminobutanoate + 2 H+ + NADPH in the cytosol. 4-Aminobutyraldehyde:NAD+ oxidoreductase (EC 1.2.1.3), no gene assigned.
Subsystem: Urea cycle and metabolism of amino groups

- 5-Carboxymethyl-2-hydroxymuconate → 5-Carboxy-2-oxohept-3-enedioate in the cytosol. 5 carboxymethyl 2 hydroxymuconate delta isomerase (EC 5.3.3.10), no gene assigned.
- 2-Hydroxyhepta-2-4-dienedioate ⇌ 2-Oxohept-3-ene-1,7-dioate in the cytosol. 2-hydroxyhepta-2,4-diene-1,7-dioate isomerase, encoded by WP_073378118.1.
Subsystem: Tyrosine metabolism

- N-Acetyl-D-glucosamine 6-phosphate ⇌ N-Acetyl-D-glucosamine 1-phosphate in the cytosol. Phosphoacetylglucosamine mutase (EC 5.4.2.3), no gene assigned.
Subsystem: Aminosugars metabolism

- ATP + Deoxycytidine → ADP + DCMP + H+ in the cytosol. Deoxycytidine kinase (EC 2.7.1.145, 2.7.1.213, 2.7.1.74), no gene assigned.
- 2 H2O + O2 + Urate → Allantoin + CO2 + Hydrogen peroxide in the cytosol. Uricase (EC 1.7.3.3), no gene assigned.
Subsystem: Nucleotides and nucleic acids

- AMP + Inorganic triphosphate ⇌ ADP + Diphosphate in the cytosol. Adenylate kinase (Inorganic triphosphate) (EC 2.7.4.3), encoded by WP_073376506.1.
- ATP + Ammonium + UTP → ADP + CTP + 2 H+ + Phosphate in the cytosol. CTP synthase  NH3 (EC 6.3.4.2), encoded by WP_073376279.1.
Subsystem: Nucleotide Metabolism

- 2-Oxoglutarate + D-Alanine ⇌ D-Glutamate + Pyruvate in the cytosol. D-alanine transaminase (EC 2.6.1.21), encoded by WP_073374302.1.
Subsystem: Stickland Reaction

- D-Glyceraldehyde + H+ + NADPH → Glycerol + NADP+ in the cytosol. Alcohol dehydrogenase  glycerol  NADP (EC 1.1.1.72), encoded by WP_073375268.1.
Subsystem: Glycerolipid metabolism

- H2O + NAD+ + Indole 3 acetaldehyde → 2 H+ + NADH + Indole 3 acetate in the cytosol. Aldehyde dehydrogenase (indole-3-acetaldehyde, NAD) (EC 1.2.1.3), no gene assigned.
- 2-Oxoglutarate + L-Tryptophan ⇌ L-Glutamate + Indolepyruvate in the cytosol. Tryptophan transaminase (EC 2.6.1.27), encoded by WP_073373131.1 or WP_073377567.1 or WP_073378206.1 or WP_073379071.1 or WP_073379272.1.
Subsystem: Tryptophan metabolism

- 2-Demethylmenaquinone 8 + S-Adenosyl-L-methionine + H+ → S-Adenosyl-L-homocysteine + Menaquinol 8 in the cytosol. S-adenosylmethione:2-demthylmenaquinone methyltransferase (menaquinone 8), encoded by WP_073373345.1.
Subsystem: Ubiquinone Biosynthesis

- Beta-Alanine + Pyruvate ⇌ L-Alanine + Malonate semialdehyde in the cytosol. B alanine pyruvate aminotransferase (EC 2.6.1.18), no gene assigned.
Subsystem: beta-Alanine metabolism

- Betaine aldehyde + H2O + NAD+ → Glycine betaine + 2 H+ + NADH in the cytosol. Betaine-aldehyde dehydrogenase (EC 1.2.1.8), encoded by WP_073373155.1.
- Glycine + H+ + Lipoylprotein → CO2 + S Aminomethyldihydrolipoylprotein in the cytosol. Glycine-cleavage complex (EC 1.4.4.2), no gene assigned.
Subsystem: Glycine, serine and threonine metabolism

- Betaine aldehyde + H2O + NADP+ → Glycine betaine + 2 H+ + NADPH in the cytosol. Betaine-aldehyde dehydrogenase (EC 1.2.1.8), encoded by WP_073373155.1.
- H2O + Choline sulfate → Choline + H+ + Sulfate in the cytosol. CHOLINE-SULFATASE-RXN (EC 3.1.6.6), encoded by WP_073374858.1.
Subsystem: Alternate Carbon and Nitrogen source, Amines and Polyamines Metabolism

- Phosphate + Cellobiose ⇌ D-Glucose 1-phosphate + D-Glucose in the cytosol. Cellobiose phosphorylase (EC 2.4.1.20), encoded by WP_084540580.1.
Subsystem: Cellulose Metabolism

- Choline + NAD+ → Betaine aldehyde + H+ + NADH in the cytosol. Choline dehydrogenase (EC 1.1.1.1), encoded by WP_073373154.1 or WP_073377002.1.
- L-Alanine + Reduced glutathione → Cys-Gly + 5 L Glutamyl L alanine in the cytosol. G glutamyltransferase (EC 2.3.2.2), no gene assigned.
Subsystem: Other Amino Acid Metabolism

- DCMP + H+ + H2O ⇌ DUMP + Ammonium in the cytosol. DCMP deaminase (EC 3.5.4.12), encoded by WP_073373952.1.
- H2O + UTP → H+ + Phosphate + UDP in the cytosol. Nucleoside-triphosphatase (UTP) (EC 3.6.1.5), encoded by WP_073375733.1.
Subsystem: Pyrimidine metabolism

- ATP + Deoxyguanosine → ADP + DGMP + H+ in the cytosol. Deoxyguanosine kinase (EC 2.7.1.113, 2.7.1.145, 2.7.1.74), no gene assigned.
Subsystem: Purine metabolism

- Dihydroneopterin → Glycolaldehyde + 2 Amino 4 hydroxy 6 hydroxymethyl 7 8 dihydropteridine in the cytosol. Dihydroneopterin aldolase, no gene assigned.
- 4-Aminobenzoate + 2 Amino 4 hydroxy 6 hydroxymethyl 7 8 dihydropteridine → Dihydropteroate + H2O in the cytosol. Dihydropteroate synthase, encoded by WP_073374141.1.
Subsystem: Folate biosynthesis

- 5,6-dihydrouracil + H2O → H+ + N-Carbamoyl-beta-alanine in the cytosol. Dihydropyrimidinase (5,6-dihydrouracil) (EC 3.5.2.2), encoded by WP_084540803.1.
- 2 H+ + H2O + N-Carbamoyl-beta-alanine → Beta-Alanine + CO2 + Ammonium in the cytosol. B-ureidopropionase (EC 3.5.1.6), encoded by WP_073379287.1.
Subsystem: Pyrimidine catabolism

- Farnesyl diphosphate + 7 Isopentenyl diphosphate → 7 Diphosphate + All trans Decaprenyl diphosphate in the cytosol. Decaprenyl synthase (EC 2.5.1.91), encoded by WP_073378322.1.
- Isopentenyl diphosphate + All trans Decaprenyl diphosphate → Diphosphate + Undecaprenyl diphosphate in the cytosol. Undecaprenyl-diphosphate synthase, encoded by WP_073378322.1.
Subsystem: Polyprenyl Metabolism

- Formyl-CoA + H2O → CoA + Formate + H+ in the cytosol. Formyl coa hydrolase (EC 3.1.2.10), no gene assigned.
- Hydrogen peroxide + Methanol → Formaldehyde + 2 H2O in the cytosol. Peroxidase (multiple substrates) (EC 1.11.1.7), encoded by WP_073376981.1.
Subsystem: Redox Metabolism

- Formate + NAD+ → CO2 + NADH in the cytosol. Formate dehydrogenase (EC 1.2.1.2), encoded by (WP_073377054.1 and WP_073377096.1) or (WP_073373166.1 and WP_073375994.1 and WP_073375999.1).
Subsystem: Methane metabolism

- CO2 + H+ + Ferredoxin (reduced form 4:2) → Formate + Ferredoxin (oxidized form 4:2) in the cytosol. Formate Dehydrogenase(Ferredoxin dependent), encoded by WP_084540583.1.
- H+ + 5,10-Methylenetetrahydrofolate + 2 NADH + Ferredoxin (oxidized form 4:2) ⇌ 5-Methyltetrahydrofolate + 2 NAD+ + Ferredoxin (reduced form 4:2) in the cytosol. 5,10-methylenetetrahydrofolate reductase (Ferredoxin) Electron bifurcating, encoded by WP_073373514.1 and WP_073373602.1.
Subsystem: Wood Ljungadhl Pathway

- O2 + Butanesulfonate + Flavin mononucleotide reduced → Butanal + FMN + H+ + H2O + Sulfite in the cytosol. FMN dependent monooxygenase  butanesulfonate, no gene assigned.
Subsystem: Phosphate and sulfur

- FMN + H+ + NADPH → NADP+ + Flavin mononucleotide reduced in the cytosol. FMN reductase  NADPH dependent, encoded by WP_073377850.1.
Subsystem: Membrane bioenergetics

- D-Galactarate [extracellular space] + H+ [extracellular space] ⇌ D-Galactarate [cytosol] + H+ [cytosol]. D-galactarte transport via proton symport, reversible, no gene assigned.
Subsystem: Putative Transporters

- Alpha-D-Galactose 1-phosphate + H+ + UTP ⇌ Diphosphate + UDPgalactose in the cytosol. Galactose 1 phosphate uridylyltransferase (EC 2.7.7.64), encoded by WP_073377166.1.
Subsystem: Galactose metabolism

- 5,6,7,8-Tetrahydrofolate + S Aminomethyldihydrolipoylprotein → 5,10-Methylenetetrahydrofolate + Ammonium + Dihydrolipolprotein in the cytosol. Glycine cleavage complex (EC 2.1.2.10), encoded by WP_073375098.1 and WP_073375289.1.
Subsystem: One carbon pool by folate

- 5 L Glutamyl L alanine → L-Alanine + 5-Oxoproline in the cytosol. GGLUCT2, no gene assigned.
Subsystem: Membrane Metabolism

- 2 Glyoxylate + H+ → 2-Hydroxy-3-oxopropanoate + CO2 in the cytosol. Glyoxalate carboligase (EC 4.1.1.47), encoded by WP_073375616.1.
- ATP + CoA + Oxalate → AMP + Oxalyl-CoA + Diphosphate in the cytosol. OXACOAL (EC 6.2.1.8), no gene assigned.
Subsystem: Glyoxylate Metabolism

- Glycolate + O2 → Glyoxylate + Hydrogen peroxide in the cytosol. Glycolate oxidase (EC 1.1.3.15), encoded by WP_073375699.1 or WP_073377862.1.
Subsystem: Glyoxylate and dicarboxylate metabolism

- (R)-S-Lactoylglutathione ⇌ Reduced glutathione + Methylglyoxal in the cytosol. Glyoxalase I; Ni-dependent (EC 4.4.1.5), no gene assigned.
Subsystem: Calvin cycle/Pentose phosphate pathway

- Reduced glutathione + H2O → Cys-Gly + L-Glutamate in the cytosol. Glutathione hydralase (periplasmic) (EC 3.4.19, 3.4.19.13), encoded by WP_073375860.1.
- ATP + 2 H2O + 5-Oxoproline → ADP + L-Glutamate + H+ + Phosphate in the cytosol. 5-Oxoproline amidohydrolase (ATP-hydrolysing) (ir) (EC 3.5.2.9), encoded by WP_073373084.1.
Subsystem: Glutathione metabolism

- 2 H+ + NADH + Hydroxylamine → H2O + NAD+ + Ammonium in the cytosol. Hydroxylamine reductase (EC 1.7.99.1), encoded by WP_073372896.1.
Subsystem: Nitrite metabolism

- CO2 + H2O ⇌ H+ + Bicarbonate in the cytosol. HCO3 equilibration reaction (EC 4.2.1.1), encoded by WP_073375811.1 (can also be spontaneous).
Subsystem: Butanoate metabolism

- Potassium [cytosol] + H+ [extracellular space] → H+ [cytosol] + Potassium [extracellular space]. Potassium transport out via proton antiport, encoded by WP_073377710.1 or WP_073377711.1 or WP_073377712.1 or WP_073377713.1 or WP_073377716.1 or WP_073377717.1.
Subsystem: Channel-type facilitator

- H2O + Maltose → 2 D-Glucose in the cytosol. Alpha glucosidase (EC 3.2.1.20), encoded by WP_073378470.1.
Subsystem: Starch and sucrose metabolism

- GTP + H+ + D-Mannose 1-phosphate → GDP-D-mannose + Diphosphate in the cytosol. Mannose 1 phosphate guanylyltransferase (EC 2.7.7.13), encoded by WP_073377564.1.
Subsystem: Fructose and mannose metabolism

- CoA + Malonate semialdehyde + NAD+ → Acetyl-CoA + CO2 + NADH in the cytosol. Methylmalonate-semialdehyde dehydrogenase (malonic semialdehyde) (EC 1.2.1.27), encoded by WP_073373380.1.
Subsystem: Inositol Metabolism

- H+ + Nicotinate + 5-Phospho-alpha-D-ribose 1-diphosphate → Nicotinate D-ribonucleotide + Diphosphate in the cytosol. NAPRTase (EC 2.4.2.11), encoded by WP_073375988.1.
Subsystem: Nicotinate and nicotinamide metabolism

- H+ + Ammonia ⇌ Ammonium in the cytosol. Ammomnium proton dissociation, spontaneous (no gene).
Subsystem: Other

- ATP + H2O → ADP + H+ + Phosphate in the cytosol. Nucleoside-triphosphatase (ATP) (EC 3.6.4.9), encoded by WP_073373319.1 or WP_073374143.1 or WP_073377669.1.
- ATP + H2O → ADP + H+ + Phosphate in the cytosol. ATP maintenance requirement (EC 3.6.1.15, 3.6.1.3, 3.6.1.5), spontaneous (no gene).
Subsystem: Biomass and maintenance functions

- 5 H+ + Nitrite + 2 Ferredoxin (reduced form 4:2) → H2O + 2 Ferredoxin (oxidized form 4:2) + Hydroxylamine in the cytosol. Nitrite Reductase (hydroxylamine forming), no gene assigned.
Subsystem: Nitrate Reduction Pathway

- H+ + Pyruvate + Lipoamide → CO2 + S-Acetyldihydrolipoamide in the cytosol. Pyruvate dehydrogenase (lipoamide) (EC 1.2.4.1), encoded by WP_073375576.1.
- CoA + S-Acetyldihydrolipoamide ⇌ Acetyl-CoA + Dihydrolipoamide in the cytosol. Pyruvate dehydrogenase (dihydrolipoamide) reversible (EC 2.3.1.12), encoded by WP_073375574.1.
Subsystem: Gluconeogenesis

- H2O + Phosphatidyl 1D myo inositol → 1,2-Diacyl-sn-glycerol (dihexadecanoyl, n-C16:0) + H+ + 1D-myo-Inositol 1-phosphate in the cytosol. PLCD, no gene assigned.
Subsystem: Fatty Acid Metabolism

- ATP + Diphosphate → ADP + Inorganic triphosphate in the cytosol. Polyphosphate kinase, encoded by WP_073375876.1 or WP_073376103.1.
- ATP + Phosphate → ADP + Diphosphate in the cytosol. Polyphosphate kinase, encoded by WP_073375876.1 or WP_073376103.1.
Subsystem: Respiration

- D-Fructose 6-phosphate + UDPglucose → H+ + Sucrose 6-phosphate + UDP in the cytosol. Sucrose phosphate synthase (EC 2.4.1.14), encoded by WP_073379006.1.
- H2O + Sucrose 6-phosphate → Phosphate + Sucrose in the cytosol. Sucrose-phosphate phosphatase (EC 3.1.3.24), encoded by WP_073378688.1.
Subsystem: Glycogen and sucrose metabolism

- Pyruvate + L-Serine ⇌ L-Alanine + Hydroxypyruvate in the cytosol. Serine-pyruvate aminotransferase (EC 2.6.1.51), encoded by WP_073373357.1.
Subsystem: Alanine, aspartate and glutamate metabolism

- H+ + NADPH + Succinyl-CoA ⇌ CoA + NADP+ + Succinic semialdehyde in the cytosol. Succinyl-coA reductase (NADPH) (EC 1.2.1.76), encoded by WP_073377153.1.
Subsystem: Oxidoreduction of electron transfer metabolites

- 4 H+ + Succinyl-CoA + Benzoate ⇌ Succinate + Benzoyl-CoA in the cytosol. Succinyl:benzoate CoA transferase, encoded by WP_073375909.1.
- 4-Hydroxybenzoate + Succinyl-CoA ⇌ Succinate + 4 hydroxybenoyl CoA in the cytosol. Succinyl:4-hydroxybenzoate CoA transferase, encoded by WP_073375909.1.
Subsystem: Aromatic Compound degradation

- ATP [cytosol] + H2O [cytosol] + Succinate [extracellular space] → ADP [cytosol] + H+ [cytosol] + Phosphate [cytosol] + Succinate [cytosol]. Succinate transport via ABC system, encoded by WP_073375234.1.
Subsystem: SUCC transport

- 8 H+ + Sulfite + 3 Ferredoxin (reduced form 4:2) → 3 H2O + Hydrogen sulfide + 3 Ferredoxin (oxidized form 4:2) in the cytosol. Sulfite reductase (ferredoxin dependent), encoded by WP_073373170.1 and WP_073375818.1.
- 5 H+ + 3 NADPH + Sulfite → 3 H2O + Hydrogen sulfide + 3 NADP+ in the cytosol. Sulfite reductase (NADPH2) (EC 1.8.1.2), encoded by WP_073373170.1 and WP_073375818.1.
Subsystem: Sulfur metabolism

- DTDP-L-rhamnose + NADP+ ⇌ DTDP-4-dehydro-6-deoxy-L-mannose + H+ + NADPH in the cytosol. DTDP-4-dehydrorhamnose reductase (EC 1.1.1.133), encoded by WP_073372969.1.
Subsystem: Lipopolysaccharide biosynthesis

- L-Allo-threonine → Acetaldehyde + Glycine in the cytosol. L-allo-Threonine Aldolase (EC 4.1.2.5), encoded by WP_073376455.1 or WP_073378106.1.
- L-Threonine → Acetaldehyde + Glycine in the cytosol. Threonine aldolase (EC 4.1.2.5), encoded by WP_073376455.1 or WP_073377358.1.
Subsystem: Glycine, serine, alanine, and threonine metabolism

- H2O + Thiamin → 4-Amino-5-hydroxymethyl-2-methylpyrimidine + 4-Methyl-5-(2-hydroxyethyl)-thiazole + H+ in the cytosol. Thiaminase (EC 3.5.99.2), no gene assigned.
Subsystem: Thiamine metabolism